Glycolysis in Leucobacter luti

Class: Carbohydrate degradation. Proteins placed by automatic annotation (unreviewed entries).

Sub-pathway: D-glyceraldehyde 3-phosphate and glycerone phosphate from D-glucose
Step 3 of 4: 6-phosphofructokinase (EC 2.7.1.11). Genes: pfkA (EDF62_3147, A0A4R6RSJ5), pfkA (EV139_3151, A0A4V2FMZ3)
  beta-D-fructose 6-phosphate + ATP = beta-D-fructose 1,6-bisphosphate + ADP + H(+) [RHEA:16109]
Step 4 of 4: fructose-bisphosphate aldolase (EC 4.1.2.13). Genes: EV139_0270 (A0A4Q7U4E5), EDF62_0571 (A0A4R6S984)
  beta-D-fructose 1,6-bisphosphate = D-glyceraldehyde 3-phosphate + dihydroxyacetone phosphate [RHEA:14729]

Sub-pathway: D-glyceraldehyde 3-phosphate from glycerone phosphate
Step 1 of 1: triose-phosphate isomerase (EC 5.3.1.1). Genes: tpiA (EV139_2723, A0A4Q7TLQ6), tpiA (EDF62_1703, A0A4R6RZ65)
  D-glyceraldehyde 3-phosphate = dihydroxyacetone phosphate [RHEA:18585]

Sub-pathway: pyruvate from D-glyceraldehyde 3-phosphate
Step 2 of 5: phosphoglycerate kinase (EC 2.7.2.3). Genes: pgk (EV139_2722, A0A4Q7TK25), pgk (EDF62_1702, A0A4V3CY21)
  (2R)-3-phosphoglycerate + ATP = (2R)-3-phospho-glyceroyl phosphate + ADP [RHEA:14801]
Step 3 of 5: phosphoglycerate mutase (2,3-diphosphoglycerate-dependent) (EC 5.4.2.11); phosphoglycerate mutase (2,3-diphosphoglycerate-independent) (EC 5.4.2.12). Genes: gpmA (EV139_1630, A0A4Q7TYB6), gpmA (EDF62_0342, A0A4R6S6X1)
  (2R)-2-phosphoglycerate = (2R)-3-phosphoglycerate [RHEA:15901]
Step 4 of 5: phosphopyruvate hydratase (EC 4.2.1.11). Genes: eno (EV139_1369, A0A4Q7TXM9), eno (EDF62_0842, A0A4R6S5I8)
  (2R)-2-phosphoglycerate = phosphoenolpyruvate + H2O [RHEA:10164]
Step 5 of 5: pyruvate kinase (EC 2.7.1.40). Genes: EDF62_1867 (A0A4R6S1X1), EV139_2881 (A0A4V6MBH9)
  pyruvate + ATP = phosphoenolpyruvate + ADP + H(+) [RHEA:18157]
